Nitrate reduction (assimilation) in Duganella sacchari

Class: Nitrogen metabolism. Proteins placed by automatic annotation (unreviewed entries).

Other members. Genes: SAMN05192549_106203 (A0A1M7Q4T3)
